MapMan bin: Protein modification > phosphorylation > AGC protein kinase superfamily > protein kinase (MAST)
Species: Pisum sativum
Database: MapMan bin assignment (PLAZA 5.0)
Identifier: 18.4.6.1
Parent bin: Protein modification > phosphorylation > AGC protein kinase superfamily

Genes assigned to this bin (1):
- Psat1g030480
